# RNA biosynthesis > organelle machinery > RNA polymerase activities > plastid-encoded RNA polymerase (PEP) complex > essential co-factor components > component PAP7/TAC14

Organism: Phyllostachys edulis
Source: MapMan bin assignment (PLAZA 5.0)

Genes assigned to this bin (1):
- PH02Gene41478

Identifier: 15.6.1.2.2.7
Parent bin: RNA biosynthesis > organelle machinery > RNA polymerase activities > plastid-encoded RNA polymerase (PEP) complex > essential co-factor components
